# Cytoskeleton organisation > nuclear dynamics > nuclear envelope to cytoskeleton bridging

Organism: Manihot esculenta
Source: MapMan bin assignment (MapMan store resource 540)

Cytoskeleton organisation > nuclear dynamics > nuclear envelope to cytoskeleton bridging > actin cytoskeleton connecting factor (SINE) (2):
- LOC110620445 (protein SINE1)
- LOC110623026 (protein SINE1)

Identifier: 20.4.1
Parent bin: Cytoskeleton organisation > nuclear dynamics
Child terms with annotated genes: Cytoskeleton organisation > nuclear dynamics > nuclear envelope to cytoskeleton bridging > actin cytoskeleton connecting factor (SINE) (2)
